Organism: Agrococcus sediminis. Proteins placed by automatic annotation (unreviewed entries).

Member: ribonucleoside-diphosphate reductase (EC 1.17.4.1). Genes: nrdE (FQ330_01955, A0A5M8QNC2), nrdF (FQ330_01950, A0A5M8QNT7)
  a 2'-deoxyribonucleoside 5'-diphosphate + [thioredoxin]-disulfide + H2O = a ribonucleoside 5'-diphosphate + [thioredoxin]-dithiol [RHEA:23252]

Pathway: DNA replication (genetic information processing) in Agrococcus sediminis.
